Oxidoreductases: acting on other nitrogenous compounds as donors (EC 1.7) in the metabolic network rhea_BACCR of Bacillus cereus (strain ATCC 14579 / DSM 31 / CCUG 7414 / JCM 2152 / NBRC 15305 / NCIMB 9373 / NCTC 2599 / NRRL B-3711)

- preQ1 synthase: 7-aminomethyl-7-carbaguanine + 2 NADP(+) <=> 2 NADPH + 3 H(+) + 7-cyano-7-carbaguanine [generic compartment 1]. Genes: BC_1344. EC 1.7.1.13
- GMP reductase: GMP + NADPH + 2 H(+) <=> IMP + NADP(+) + NH4(+) [generic compartment 1]. Genes: BC_5452. EC 1.7.1.7
- FMN-dependent NADH-azoreductase: 2-(4-dimethylaminophenyl)diazenylbenzoate + 2 NADH + 2 H(+) <=> 2 NAD(+) + anthranilate + N,N-dimethyl-1,4-phenylenediamine [generic compartment 1]. Genes: BC_1835 or EJ379_RS11220 or EJ379_RS27635. EC 1.7.1.17
